# Mismatch repair - Xanthomonas arboricola
KEGG pathway xar03430
Organism: Xanthomonas arboricola (Prokaryotes > Bacteria > other Gammaproteobacteria > Xanthomonas)
Genes are placed on KEGG's reference pathway by orthology. The organism may not use every step.
Class: Genetic Information Processing > Replication and repair

[Genes]
XB05_01295: DNA mismatch repair protein MutS [K03555]
mutL (XB05_07070): DNA mismatch repair protein [K03572]
XB05_19340: DNA helicase II [K03657; EC 5.6.2.4]
uvrD (XB05_15665): DNA-dependent helicase II [K03657; EC 5.6.2.4]
sbcB (XB05_03110): exonuclease I [K01141; EC 3.1.11.1]
XB05_07095: exodeoxyribonuclease [K03601; EC 3.1.11.6]
XB05_08610: exodeoxyribonuclease VII small subunit [K03602; EC 3.1.11.6]
XB05_04460: ssDNA exonuclease RecJ [K07462; EC 3.1.-.-]
XB05_09270: single-stranded DNA-binding protein [K03111]
XB05_02020: DNA polymerase III subunit alpha [K02337; EC 2.7.7.7]
XB05_16730: DNA polymerase III subunit beta [K02338; EC 2.7.7.7]
XB05_00250: DNA polymerase III subunit gamma/tau [K02343; EC 2.7.7.7]
XB05_08725: DNA polymerase III subunit delta [K02340; EC 2.7.7.7]
XB05_00360: DNA polymerase III subunit delta' [K02341; EC 2.7.7.7]
XB05_00190: DNA polymerase III subunit epsilon [K02342; EC 2.7.7.7]
XB05_12620: DNA polymerase III subunit chi [K02339; EC 2.7.7.7]
XB05_03200: NAD-dependent DNA ligase LigA [K01972; EC 6.5.1.2]
